Dimethylallyl diphosphate biosynthesis in Anaerocolumna chitinilytica

Class: Isoprenoid biosynthesis. Proteins placed by automatic annotation (unreviewed entries).

Sub-pathway: dimethylallyl diphosphate from (2E)-4-hydroxy-3-methylbutenyl diphosphate
Step 1 of 1: 4-hydroxy-3-methylbut-2-enyl diphosphate reductase (EC 1.17.7.4). Genes: ispH (bsdcttw_28590, A0A7I8DN28)
  isopentenyl diphosphate + 2 oxidized [2Fe-2S]-[ferredoxin] + H2O = (2E)-4-hydroxy-3-methylbut-2-enyl diphosphate + 2 reduced [2Fe-2S]-[ferredoxin] + 2 H(+) [RHEA:24488]
  dimethylallyl diphosphate + 2 oxidized [2Fe-2S]-[ferredoxin] + H2O = (2E)-4-hydroxy-3-methylbut-2-enyl diphosphate + 2 reduced [2Fe-2S]-[ferredoxin] + 2 H(+) [RHEA:24825]
